Organism: Muribacter muris. Proteins placed by automatic annotation (unreviewed entries).

Member: aconitate hydratase (EC 4.2.1.3); 2-methylisocitrate dehydratase (EC 4.2.1.99). Genes: RO21_01150 (A0A0J5PA08)
  citrate = D-threo-isocitrate [RHEA:10336]
  (2S,3R)-3-hydroxybutane-1,2,3-tricarboxylate = 2-methyl-cis-aconitate + H2O [RHEA:17941]

Pathway: propanoate degradation (organic acid metabolism) in Muribacter muris.
